One subsystem of AGORA2 Campylobacter gracilis RM3268, a genome-scale metabolic model of Campylobacter gracilis RM3268, version 2.01: 24 reactions and 18 genes.

1. R07384
   CMP + 2 proton + Plasmenylethanolamine ⇌ 1-Alkenyl-2-acylglycerol + CDP-ethanolamine(1-)  (cytosol)
   Genes: g.2260.peg.1340

2. Ethanolamine ammonia-lyase, EC 4.3.1.7
   Ethanolamine → Acetaldehyde + Ammonium  (cytosol)
   Genes: g.2260.peg.1735

3. glucosamine-1-phosphate N-acetyltransferase, EC 2.3.1.157
   Acetyl-CoA + D-Glucosamine 1-phosphate → N-Acetyl-D-glucosamine 1-phosphate + Coenzyme A + proton  (cytosol)
   Genes: 553220.3.2587_5_4.peg

4. glutamine synthetase (uaaAgld), EC 6.3.1.2
   ATP + Ammonium + Undecaprenyl-diphospho-N-acetylmuramoyl-(N-acetylglucosamine)-L-alanyl-D-glutamyl-L-lysyl-D-alanyl-D-alanine → ADP + proton + hydrogenphosphate + Undecaprenyl-diphospho-N-acetylmuramoyl-(N-acetylglucosamine)-L-alanyl-D-glutaminyl-L-lysyl-D-alanyl-D-alanine  (cytosol)
   Genes: g.2260.peg.1808

5. Hexadecanoyl(palmitoyl)-glycerol-3-phosphate O-acyltransferase
   Glycerol 3-phosphate + fa6coa,Iso-C16:0 CoA Isohexadecanoyl-CoA ⇌ 1-hexadecanoyl-sn-glycerol 3-phosphate + Coenzyme A  (cytosol)
   Genes: g.2260.peg.888 and g.2260.peg.373

6. phosphoglucosamine mutase, EC 5.4.2.10
   D-Glucosamine 1-phosphate ⇌ D-Glucosamine 6-phosphate  (cytosol)
   Genes: 553220.3.228_3.peg or 553220.3.2352_3.peg

7. Stearoyl-glycerol-3-phosphate O-acyltransferase
   Glycerol 3-phosphate + Stearoyl-CoA (n-C18:0CoA) → 1-octadecanoyl-sn-glycerol 3-phosphate + Coenzyme A  (cytosol)
   Genes: g.2260.peg.373 and g.2260.peg.888

8. Tetradecanoyl-CoA(myristoyl)-glycerol-3-phosphate O-acyltransferase
   Glycerol 3-phosphate + Tetradecanoyl-CoA (n-C14:0CoA) ⇌ 1-tetradecanoyl-sn-glycerol 3-phosphate + Coenzyme A  (cytosol)
   Genes: g.2260.peg.373 and g.2260.peg.888

9. DTDP-4-Dehydrorhamnose 3, 5-Epimerase, EC 5.1.3.13
   dTDP-4-dehydro-6-deoxy-alpha-D-glucose(2-) → dTDP-4-dehydro-6-deoxy-L-mannose(2-)  (cytosol)

10. UDP-N-acetylenolpyruvoylglucosamine reductase, EC 1.1.1.158
   proton + Nicotinamide adenine dinucleotide phosphate - reduced + UDP-N-acetyl-3-O-(1-carboxyvinyl)-D-glucosamine → Nicotinamide adenine dinucleotide phosphate + UDP-N-acetylmuramate  (cytosol)
   Genes: g.2260.peg.601

11. UDP-N-acetylmuramoyl-L-alanine synthetase, EC 6.3.2.8
   L-alanine + ATP + UDP-N-acetylmuramate → ADP + proton + hydrogenphosphate + UDP-N-acetylmuramoyl-L-alanine  (cytosol)
   Genes: g.2260.peg.2010

12. UDP-N-acetylmuramoyl-L-alanyl-D-glutamate synthetase, EC 6.3.2.9
   ATP + D-Glutamate + UDP-N-acetylmuramoyl-L-alanine → ADP + proton + hydrogenphosphate + UDP-N-acetylmuramoyl-L-alanyl-D-glutamate  (cytosol)
   Genes: g.2260.peg.1571

13. UDP-N-acetylmuramoyl-L-alanyl-D-glutamyl-meso-2,6-diaminopimelate synthetase, EC 6.3.2.13
   meso-2,6-Diaminoheptanedioate + ATP + UDP-N-acetylmuramoyl-L-alanyl-D-glutamate → ADP + proton + hydrogenphosphate + UDP-N-acetylmuramoyl-L-alanyl-D-gamma-glutamyl-meso-2,6-diaminopimelate  (cytosol)
   Genes: g.2260.peg.2453

14. UDP-N-acetylmuramoyl-L-alanyl-D-glutamyl-meso-2,6-diaminopimeloyl-D-alanyl-D-alanine synthetase, EC 6.3.2.15
   D-Alanyl-D-alanine + ATP + UDP-N-acetylmuramoyl-L-alanyl-D-gamma-glutamyl-meso-2,6-diaminopimelate → ADP + proton + hydrogenphosphate + UDP-N-acetylmuramoyl-L-alanyl-D-glutamyl-meso-2,6-diaminopimeloyl-D-alanyl-D-alanine  (cytosol)
   Genes: g.2260.peg.2201

15. phospho-N-acetylmuramoyl-pentapeptide-transferase (meso-2,6-diaminopimelate), EC 2.7.8.13
   Undecaprenyl phosphate + UDP-N-acetylmuramoyl-L-alanyl-D-glutamyl-meso-2,6-diaminopimeloyl-D-alanyl-D-alanine → Undecaprenyl-diphospho-N-acetylmuramoyl-L-alanyl-D-glutamyl-meso-2,6-diaminopimeloyl-D-alanyl-D-alanine + UMP  (cytosol)
   Genes: g.2260.peg.1340

16. UDP-N-acetylglucosamine-N-acetylmuramyl-(pentapeptide)pyrophosphoryl-undecaprenol N-acetylglucosamine transferase, EC 2.4.1.227
   UDP-N-acetyl-alpha-D-glucosamine(2-) + Undecaprenyl-diphospho-N-acetylmuramoyl-L-alanyl-D-glutamyl-meso-2,6-diaminopimeloyl-D-alanyl-D-alanine → proton + Undecaprenyl-diphospho-N-acetylmuramoyl-(N-acetylglucosamine)-L-ala-D-glu-meso-2,6-diaminopimeloyl-D-ala-D-ala + UDP  (cytosol)
   Genes: g.2260.peg.2573

17. glutamine synthetase (uaagmda), EC 6.3.1.2
   ATP + Ammonium + Undecaprenyl-diphospho-N-acetylmuramoyl-(N-acetylglucosamine)-L-ala-D-glu-meso-2,6-diaminopimeloyl-D-ala-D-ala → ADP + proton + hydrogenphosphate + Undecaprenyl-diphospho-N-acetylmuramoyl-(N-acetylglucosamine)-L-alanyl-D-glutaminyl-meso-2,6-diaminopimeloyl-D-alanyl-D-alanine  (cytosol)
   Genes: g.2260.peg.1808

18. Peptidoglycan subunit synthesis
   Peptidoglycan polymer (n-1 subunits) + proton + Undecaprenyl-diphospho-N-acetylmuramoyl-(N-acetylglucosamine)-L-ala-D-glu-meso-2,6-diaminopimeloyl-D-ala-D-ala → Peptidoglycan polymer (n subunits) + Carbon dioxide + Undecaprenyl diphosphate  (cytosol)
   Genes: g.2260.peg.539

19. undecaprenyl-diphosphatase, EC 3.6.1.27
   Water + Undecaprenyl diphosphate → proton + hydrogenphosphate + Undecaprenyl phosphate  (cytosol)
   Genes: g.2260.peg.200

20. phospho-N-acetylmuramoyl-pentapeptide-transferase (gamma-glutamate), EC 2.7.8.13
   UDP-N-acetylmuramoyl-L-alanyl-gamma-D-glutamyl-L-lysyl-D-alanyl-D-alanine + Undecaprenyl phosphate → Undecaprenyl-diphospho-N-acetylmuramoyl-L-alanyl-gamma-D-glutamyl-L-lysyl-D-alanyl-D-alanine + UMP  (cytosol)
   Genes: g.2260.peg.1340

21. UDP-N-acetylglucosamine-N-acetylmuramyl-(pentapeptide)pyrophosphoryl-undecaprenol N-acetylglucosamine transferase, EC 2.4.1.227
   Undecaprenyl-diphospho-N-acetylmuramoyl-L-alanyl-gamma-D-glutamyl-L-lysyl-D-alanyl-D-alanine + UDP-N-acetyl-alpha-D-glucosamine(2-) → proton + Undecaprenyl-diphospho-N-acetylmuramoyl-(N-acetylglucosamine)-L-alanyl-gamma-D-glutamyl-L-lysyl-D-alanyl-D-alanine + UDP  (cytosol)
   Genes: g.2260.peg.2573

22. glutamine synthetase (uaaGgla), EC 6.3.1.2
   ATP + Ammonium + Undecaprenyl-diphospho-N-acetylmuramoyl-(N-acetylglucosamine)-L-alanyl-gamma-D-glutamyl-L-lysyl-D-alanyl-D-alanine → ADP + proton + hydrogenphosphate + Undecaprenyl-diphospho-N-acetylmuramoyl-(N-acetylglucosamine)-L-alanyl-D-isoglutaminyl-L-lysyl-D-alanyl-D-alanine  (cytosol)
   Genes: g.2260.peg.1808

23. Undecaprenyl diphosphate synthase, EC 2.5.1.31
   Farnesyl diphosphate + 8 Isopentenyl diphosphate → 8 Diphosphate + Undecaprenyl diphosphate  (cytosol)
   Genes: g.2260.peg.1519

24. URFGTT, EC 2.1.1.-
   2-Octaprenyl-6-methoxy-1,4-benzoquinone + S-Adenosyl-L-methionine → 2-Octaprenyl-3-methyl-6-methoxy-1,4-benzoquinone + S-Adenosyl-L-homocysteine + proton  (cytosol)
   Genes: 553220.3.320_13.peg

Genes: g.2260.peg.1340, g.2260.peg.1735, 553220.3.2587_5_4.peg, g.2260.peg.1808, g.2260.peg.888, g.2260.peg.373, g.2260.peg.539, 553220.3.228_3.peg, 553220.3.2352_3.peg, g.2260.peg.2453, g.2260.peg.2573, g.2260.peg.1571, g.2260.peg.2010, g.2260.peg.601, g.2260.peg.200, g.2260.peg.1519, g.2260.peg.2201, 553220.3.320_13.peg

Subsystem: Cell wall biosynthesis